Isoprenoid biosynthesis in Methyloceanibacter caenitepidi Gela4

Genome GCF_000828475.1 (Alphaproteobacteria); 11 of 18 orthologous groups present.

- GlpA, Glycerol-3-phosphate dehydrogenase (COG0578; EC 1.1.5.3): GL4_RS15210 (WP_045368768.1, 499 aa)
  a quinone + sn-glycerol 3-phosphate = dihydroxyacetone phosphate + a quinol
- GpsA, Glycerol-3-phosphate dehydrogenase (COG0240; EC 1.1.1.94): GL4_RS01815 (WP_045363920.1, 335 aa)
  (1) sn-glycerol 3-phosphate + NAD(+) = dihydroxyacetone phosphate + NADH + H(+). (2) sn-glycerol 3-phosphate + NADP(+) = dihydroxyacetone phosphate + NADPH + H(+)
- Idi, Isopentenyldiphosphate isomerase (COG1443; EC 5.3.3.2): GL4_RS15075 (WP_045368721.1, 179 aa)
  isopentenyl diphosphate = dimethylallyl diphosphate
- LldD, Isopentenyl-diphosphate delta-isomerase (COG1304; EC 5.3.3.2): GL4_RS13095 (WP_082025666.1, 411 aa)
  isopentenyl diphosphate = dimethylallyl diphosphate
- Dxr, 1-deoxy-D-xylulose 5-phosphate reductoisomerase (COG0743; EC 1.1.1.267): GL4_RS10165 (WP_045367158.1, 411 aa)
  2-C-methyl-D-erythritol 4-phosphate + NADP(+) = 1-deoxy-D-xylulose 5-phosphate + NADPH + H(+)
- IspA, Geranylgeranyl pyrophosphate synthase (COG0142; EC 2.5.1.10): GL4_RS00140 (WP_045363248.1, 301 aa), GL4_RS04980 (WP_045365214.1, 338 aa)
  isopentenyl diphosphate + (2E)-geranyl diphosphate = (2E,6E)-farnesyl diphosphate + diphosphate
- IspD, 2-C-methyl-D-erythritol 4-phosphate cytidylyltransferase (COG1211; EC 2.7.7.60): GL4_RS10400 (WP_197539037.1, 391 aa)
  2-C-methyl-D-erythritol 4-phosphate + CTP + H(+) = 4-CDP-2-C-methyl-D-erythritol + diphosphate
- IspE, 4-diphosphocytidyl-2-C-methyl-D-erythritol 2-phosphate synthase (COG1947; EC 2.7.1.148): GL4_RS04975 (WP_045365211.1, 312 aa)
  4-CDP-2-C-methyl-D-erythritol + ATP = 4-CDP-2-C-methyl-D-erythritol 2-phosphate + ADP + H(+)
- IspF, 2-C-methyl-D-erythritol 2,4-cyclodiphosphate synthase (COG0245; EC 4.6.1.12): GL4_RS10400 (WP_197539037.1, 391 aa)
  4-CDP-2-C-methyl-D-erythritol 2-phosphate = 2-C-methyl-D-erythritol 2,4-cyclic diphosphate + CMP
- IspG, 4-hydroxy-3-methylbut-2-enyl diphosphate synthase IspG/GcpE (COG0821; EC 1.17.7.1;EC 1.17.7.3): GL4_RS00150 (WP_244462647.1, 422 aa)
  (2E)-4-hydroxy-3-methylbut-2-enyl diphosphate + 2 oxidized [2Fe-2S]-[ferredoxin] + H2O = 2-C-methyl-D-erythritol 2,4-cyclic diphosphate + 2 reduced [2Fe-2S]-[ferredoxin] + H(+); (2E)-4-hydroxy-3-methylbut-2-enyl diphosphate + oxidized [flavodoxin] + H2O + 2 H(+) = 2-C-methyl-D-erythritol 2,4-cyclic diphosphate + reduced [flavodoxin]
- IspH, 4-Hydroxy-3-methylbut-2-enyl diphosphate reductase IspH (COG0761; EC 1.17.7.4): GL4_RS04835 (WP_045365157.1, 330 aa)
  (1) isopentenyl diphosphate + 2 oxidized [2Fe-2S]-[ferredoxin] + H2O = (2E)-4-hydroxy-3-methylbut-2-enyl diphosphate + 2 reduced [2Fe-2S]-[ferredoxin] + 2 H(+). (2) dimethylallyl diphosphate + 2 oxidized [2Fe-2S]-[ferredoxin] + H2O = (2E)-4-hydroxy-3-methylbut-2-enyl diphosphate + 2 reduced [2Fe-2S]-[ferredoxin] + 2 H(+)
Not found in this genome: DAK1 (COG2376), GldA (COG0371), PksG (COG3425), HMG1 (COG1257), ERG12 (COG1577), ERG8 (COG3890), MVD1 (COG3407)
